A KEGG organism pathway
Organism: Devosia ginsengisoli (Prokaryotes > Bacteria > Alphaproteobacteria > Devosia)
Genes are placed on KEGG's reference pathway by orthology. The organism may not use every step.

[Reactions]
- trans-Cinnamate => cis-3-(3-Carboxyethenyl)-3,5-cyclohexadiene-1,2-diol. trans-Cinnamate + Oxygen + NADH + H+ <=> cis-3-(3-Carboxyethenyl)-3,5-cyclohexadiene-1,2-diol + NAD+ (R06783, EC 1.14.12.19). Catalysed by 3-phenylpropionate/trans-cinnamate dioxygenase ferredoxin reductase component: FPZ08_11615; 3-phenylpropionate/trans-cinnamate dioxygenase ferredoxin component: FPZ08_11610.
- (3S)-3-Hydroxyadipyl-CoA => 3-Oxoadipyl-CoA. (3S)-3-Hydroxyadipyl-CoA + NAD+ <=> 3-Oxoadipyl-CoA + NADH + H+ (R06941, EC 1.1.1.157). Catalysed by 3-hydroxybutyryl-CoA dehydrogenase: FPZ08_13360.
- Phenylpropanoate => cis-3-(Carboxy-ethyl)-3,5-cyclo-hexadiene-1,2-diol. Phenylpropanoate + Oxygen + NADH + H+ <=> cis-3-(Carboxy-ethyl)-3,5-cyclo-hexadiene-1,2-diol + NAD+ (R06782, EC 1.14.12.19). Catalysed by 3-phenylpropionate/trans-cinnamate dioxygenase ferredoxin reductase component: FPZ08_11615; 3-phenylpropionate/trans-cinnamate dioxygenase ferredoxin component: FPZ08_11610.
- Phenylpyruvate <=> L-Phenylalanine. L-Phenylalanine + 2-Oxoglutarate <=> Phenylpyruvate + L-Glutamate (R00694, EC 2.6.1.1, 2.6.1.9). Catalysed by aspartate aminotransferase: FPZ08_09320; histidinol-phosphate aminotransferase: FPZ08_08780, FPZ08_14120.
- L-Phenylalanine => 2-Phenylacetamide. L-Phenylalanine + Oxygen <=> 2-Phenylacetamide + CO2 (R00698, EC 1.11.1.21). Catalysed by catalase-peroxidase: katG (FPZ08_09210).

The pathway described above: Phenylalanine metabolism - Devosia ginsengisoli
KEGG pathway dea00360
Class: Metabolism > Amino acid metabolism
